CMP-3-deoxy-D-manno-octulosonate biosynthesis in Pararcticibacter amylolyticus

Class: Nucleotide-sugar biosynthesis. Proteins placed by automatic annotation (unreviewed entries).

Sub-pathway: CMP-3-deoxy-D-manno-octulosonate from 3-deoxy-D-manno-octulosonate and CTP
Step 1 of 1: 3-deoxy-manno-octulosonate cytidylyltransferase (EC 2.7.7.38). Genes: kdsB (DDR33_05065, A0A2U2PK02)
  3-deoxy-alpha-D-manno-oct-2-ulosonate + CTP = CMP-3-deoxy-beta-D-manno-octulosonate + diphosphate [RHEA:23448]
